Oxidative phosphorylation in Leptospira neocaledonica

Class: Energy metabolism. Proteins placed by automatic annotation (unreviewed entries).

Member: cytochrome-c oxidase (EC 7.1.1.9). Genes: ctaD (CH365_03070, A0A2N0A1W6)
  4 Fe(II)-[cytochrome c] + O2 + 8 H(+)(in) = 4 Fe(III)-[cytochrome c] + 2 H2O + 4 H(+)(out) [RHEA:11436]
